MapMan bin: Polyamine metabolism > polyamine conjugation > polyamine N-acetyltransferase (NATA)
Species: Coffea canephora
Database: MapMan bin assignment (PLAZA 5.0)
Identifier: 8.4.3
Parent bin: Polyamine metabolism > polyamine conjugation

Genes assigned to this bin (2):
- Cc02_g11190
- Cc02_g11200
